Peptidoglycan biosynthesis in Listeria welshimeri serovar 6b str. SLCC5334

Class: Cell wall biogenesis. Proteins placed by automatic annotation (unreviewed entries).

Member: UDP-N-acetylmuramoyl-L-alanine--D-glutamate ligase (EC 6.3.2.9). Genes: murD (lwe2050, A0AKD6)
  UDP-N-acetyl-alpha-D-muramoyl-L-alanine + D-glutamate + ATP = UDP-N-acetyl-alpha-D-muramoyl-L-alanyl-D-glutamate + ADP + phosphate + H(+) [RHEA:16429]
Member: UDP-N-acetylglucosamine 1-carboxyvinyltransferase (EC 2.5.1.7). Genes: murA-1 (lwe2474, A0ALL0), murA-2 (lwe2502, A0ALN8)
  phosphoenolpyruvate + UDP-N-acetyl-alpha-D-glucosamine = UDP-N-acetyl-3-O-(1-carboxyvinyl)-alpha-D-glucosamine + phosphate [RHEA:18681]
Member: UDP-N-acetylmuramoyl-L-alanyl-D-glutamate--2,6-diaminopimelate ligase (EC 6.3.2.13). Genes: murE (lwe2052, A0AKD8)
  UDP-N-acetyl-alpha-D-muramoyl-L-alanyl-D-glutamate + meso-2,6-diaminopimelate + ATP = UDP-N-acetyl-alpha-D-muramoyl-L-alanyl-gamma-D-glutamyl-meso-2,6-diaminopimelate + ADP + phosphate + H(+) [RHEA:23676]
Member: UDP-N-acetylmuramoyl-tripeptide--D-alanyl-D-alanine ligase (EC 6.3.2.10). Genes: murF (lwe0849, A0AGY5)
  D-alanyl-D-alanine + UDP-N-acetyl-alpha-D-muramoyl-L-alanyl-gamma-D-glutamyl-meso-2,6-diaminopimelate + ATP = UDP-N-acetyl-alpha-D-muramoyl-L-alanyl-gamma-D-glutamyl-meso-2,6-diaminopimeloyl-D-alanyl-D-alanine + ADP + phosphate + H(+) [RHEA:28374]
Other members. Genes: lwe2701 (A0AM87)
